Organism: Rattus norvegicus (translated from human by orthology)

Regulation collected from pathway and interaction resources:
A0A0G2JSI8 regulates transcription of [this gene product] [HTRIdb; PMID 20610535]
Foxp3 regulates transcription of [this gene product] [HTRIdb; PMID 20554955]
Zfp263 regulates transcription of [this gene product] [ENCODE-proximal, HOCOMOCO, JASPAR, PAZAR, DoRothEA confidence C; PMID 19887448]
Binding partners, no direction known: Cxxc1 [HINT, SPIKE; PMID 26496610, 33961781, 18680430]; Wdr5 [ELM, HINT, Lit-BM-17; PMID 22266653, 22665483, 26496610, 33961781, 17355966, 26186194, 27705803]

Target: Setd1b
Identifier: A0A8I6ANV4